# Pyrimidine metabolism - Micromonospora endophytica
KEGG pathway meno00240
Organism: Micromonospora endophytica (Prokaryotes > Bacteria > Actinomycetota > Micromonospora)
The steps and any description are KEGG's general ones. This genome's genes are matched to them by orthology.
Only part of this genome's gene assignments is listed here.
Class: Metabolism > Nucleotide metabolism

## Pyrimidine deoxyribonucleotide biosynthesis, UDP => dTTP (module M00938, complete in this genome)
1. UDP => dUDP. dUDP + Thioredoxin disulfide + H2O <=> Thioredoxin + UDP (R02018, EC 1.17.4.1). Catalysed by ribonucleoside-diphosphate reductase alpha chain: Jiend_12090, Jiend_54100; ribonucleoside-diphosphate reductase beta chain: nrdB (Jiend_54120).
2. dUDP <=> dUTP. ATP + dUDP <=> ADP + dUTP (R02331, EC 2.7.4.6). Catalysed by nucleoside-diphosphate kinase: ndk (Jiend_41700).
3. dUTP => dUMP. dUTP + H2O <=> dUMP + Diphosphate (R02100, EC 3.6.1.23). Catalysed by dUTP diphosphatase: dut (Jiend_11740).
4. dUMP => dTMP. 5,10-Methylenetetrahydrofolate + dUMP + NADPH + H+ <=> Tetrahydrofolate + dTMP + NADP+ (R06613, EC 2.1.1.148). Catalysed by thymidylate synthase (FAD): thyX (Jiend_12700).
5. dTMP => dTDP. ATP + dTMP <=> ADP + dTDP (R02094, EC 2.7.4.9). Catalysed by dTMP kinase: tmk_1 (Jiend_23920), tmk_2 (Jiend_40320).
6. dTDP <=> dTTP. ATP + dTDP <=> ADP + dTTP (R02093, EC 2.7.4.6). Catalysed by nucleoside-diphosphate kinase: ndk.

## Pyrimidine ribonucleotide biosynthesis, UMP => UDP/UTP,CDP/CTP (module M00052, complete in this genome)
1. UMP <=> UDP. ATP + UMP <=> ADP + UDP (R00158, EC 2.7.4.22). Catalysed by uridylate kinase: pyrH (Jiend_13520).
2. UDP <=> UTP. ATP + UDP <=> ADP + UTP (R00156, EC 2.7.4.6). Catalysed by nucleoside-diphosphate kinase: ndk.
3. UTP => CTP. ATP + UTP + Ammonia <=> ADP + Orthophosphate + CTP (R00571, EC 6.3.4.2). Catalysed by CTP synthase: pyrG (Jiend_04890). Alternatively: ATP + UTP + L-Glutamine + H2O <=> ADP + Orthophosphate + CTP + L-Glutamate (R00573, EC 6.3.4.2). Catalysed by CTP synthase: pyrG.
4. CTP <=> CDP. ATP + CDP <=> ADP + CTP (R00570, EC 2.7.4.6). Catalysed by nucleoside-diphosphate kinase: ndk.

## Deoxyribonucleotide biosynthesis, ADP/GDP/CDP/UDP => dATP/dGTP/dCTP/dUTP (module M00053, complete in this genome)
1. ADP => dADP. dADP + Thioredoxin disulfide + H2O <=> Thioredoxin + ADP (R02017, EC 1.17.4.1). Catalysed by ribonucleoside-diphosphate reductase alpha chain: Jiend_12090, Jiend_54100; ribonucleoside-diphosphate reductase beta chain: nrdB.
2. dADP => dATP. ATP + dADP <=> ADP + dATP (R01137, EC 2.7.4.6). Catalysed by nucleoside-diphosphate kinase: ndk.
3. New starting compound: GDP => dGDP. dGDP + Thioredoxin disulfide + H2O <=> GDP + Thioredoxin (R02019, EC 1.17.4.1). Catalysed by ribonucleoside-diphosphate reductase alpha chain: Jiend_12090, Jiend_54100; ribonucleoside-diphosphate reductase beta chain: nrdB.
4. dGDP => dGTP. ATP + dGDP <=> ADP + dGTP (R01857, EC 2.7.4.6). Catalysed by nucleoside-diphosphate kinase: ndk.
5. New starting compound: CDP => dCDP. dCDP + Thioredoxin disulfide + H2O <=> Thioredoxin + CDP (R02024, EC 1.17.4.1). Catalysed by ribonucleoside-diphosphate reductase alpha chain: Jiend_12090, Jiend_54100; ribonucleoside-diphosphate reductase beta chain: nrdB.
6. dCDP <=> dCTP. ATP + dCDP <=> ADP + dCTP (R02326, EC 2.7.4.6). Catalysed by nucleoside-diphosphate kinase: ndk.
7. New starting compound: UDP => dUDP. Reaction R02018 (Jiend_12090, Jiend_54100, nrdB), as in step 1 of module M00938.
8. dUDP <=> dUTP. Reaction R02331 (ndk), as in step 2 of module M00938.

## De novo pyrimidine biosynthesis, glutamine (+ PRPP) => UMP (module M00051, partly present)
1. L-Glutamine => Carbamoyl phosphate. 2 ATP + L-Glutamine + HCO3- + H2O <=> 2 ADP + Orthophosphate + L-Glutamate + Carbamoyl phosphate (R00575, EC 6.3.5.5). Catalysed by carbamoyl-phosphate synthase large subunit: carB (Jiend_06130); carbamoyl-phosphate synthase small subunit: carA (Jiend_06140).
2. Carbamoyl phosphate => N-Carbamoyl-L-aspartate. Carbamoyl phosphate + L-Aspartate <=> Orthophosphate + N-Carbamoyl-L-aspartate (R01397, EC 2.1.3.2). Catalysed by aspartate carbamoyltransferase catalytic subunit: pyrB (Jiend_06160).
3. N-Carbamoyl-L-aspartate <=> (S)-Dihydroorotate. (S)-Dihydroorotate + H2O <=> N-Carbamoyl-L-aspartate (R01993, EC 3.5.2.3). Catalysed by dihydroorotase: pyrC (Jiend_06150).
4. (S)-Dihydroorotate <=> Orotate. (S)-Dihydroorotate + Quinone <=> Orotate + Hydroquinone (R01868, EC 1.3.5.2). Catalysed by dihydroorotate dehydrogenase: pyrD (Jiend_06120).
5. Orotate + 5-Phospho-alpha-D-ribose 1-diphosphate <=> Orotidine 5'-phosphate. Orotidine 5'-phosphate + Diphosphate <=> Orotate + 5-Phospho-alpha-D-ribose 1-diphosphate (R01870, EC 2.4.2.10). Catalysed by orotate phosphoribosyltransferase: pyrE (Jiend_27070).
6. Orotidine 5'-phosphate => UMP. Orotidine 5'-phosphate <=> UMP + CO2 (R00965, EC 4.1.1.23). Catalysed by orotidine-5'-phosphate decarboxylase: pyrF (Jiend_06090).

## Further reactions
* 3-Ureidopropionate => beta-Alanine. 3-Ureidopropionate + H2O <=> beta-Alanine + CO2 + Ammonia (R00905, EC 3.5.1.6). Catalysed by beta-ureidopropionase / N-carbamoyl-L-amino-acid hydrolase: Jiend_16790.
* (R)-3-Ureidoisobutyrate => (R)-3-Amino-2-methylpropanoate. (R)-3-Ureidoisobutyrate + H2O <=> (R)-3-Amino-2-methylpropanoate + CO2 + Ammonia (R04666, EC 3.5.1.6). Catalysed by beta-ureidopropionase / N-carbamoyl-L-amino-acid hydrolase: Jiend_16790.
* 3-Oxopropanoate => 3-Hydroxypropanoate. 3-Hydroxypropanoate + NADP+ <=> 3-Oxopropanoate + NADPH + H+ (R09289, EC 1.1.1.-). Catalysed by 3-hydroxypropanoate dehydrogenase: Jiend_10400.
* Uracil => UMP. UMP + Diphosphate <=> Uracil + 5-Phospho-alpha-D-ribose 1-diphosphate (R00966, EC 2.4.2.9). Catalysed by uracil phosphoribosyltransferase: upp (Jiend_20450).
* UMP => Uridine. UMP + H2O <=> Uridine + Orthophosphate (R00963, EC 3.1.3.5). Catalysed by 5'-nucleotidase: Jiend_48290; 5'/3'-nucleotidase: surE (Jiend_43580).
* Uridine => UMP. ATP + Uridine <=> ADP + UMP (R00964, EC 2.7.1.48). Catalysed by uridine kinase: Jiend_20640.
* Uracil <=> Pseudouridine 5'-phosphate. Uracil + D-Ribose 5-phosphate <=> Pseudouridine 5'-phosphate + H2O (R01055, EC 4.2.1.70). Catalysed by pseudouridylate synthase: psuG (Jiend_11850).
* Uridine => UMP. UTP + Uridine <=> UDP + UMP (R00967). Catalysed by uridine kinase: Jiend_20640.
* Uridine => UMP. GTP + Uridine <=> GDP + UMP (R00968, EC 2.7.1.48). Catalysed by uridine kinase: Jiend_20640.
* Uridine => UMP. ITP + Uridine <=> IDP + UMP (R00970). Catalysed by uridine kinase: Jiend_20640.
* Uridine <=> Uracil. Uridine + Orthophosphate <=> Uracil + alpha-D-Ribose 1-phosphate (R01876, EC 2.4.2.2). Catalysed by pyrimidine-nucleoside phosphorylase: pyn (Jiend_50070).
* Uridine => UMP. dGTP + Uridine <=> dGDP + UMP (R01880). Catalysed by uridine kinase: Jiend_20640.
* Uridine => UMP. dTTP + Uridine <=> dTDP + UMP (R02097). Catalysed by uridine kinase: Jiend_20640.
* Uridine => UMP. dCTP + Uridine <=> dCDP + UMP (R02327). Catalysed by uridine kinase: Jiend_20640.
* Uridine => UMP. dUTP + Uridine <=> dUDP + UMP (R02332). Catalysed by uridine kinase: Jiend_20640.
* dUMP => dUDP. ATP + dUMP <=> ADP + dUDP (R02098, EC 2.7.4.9). Catalysed by dTMP kinase: tmk_1, tmk_2.
* dUMP => Deoxyuridine. dUMP + H2O <=> Deoxyuridine + Orthophosphate (R02102, EC 3.1.3.5). Catalysed by 5'-nucleotidase: Jiend_48290; 5'/3'-nucleotidase: surE.
* Deoxyuridine => dUMP. ATP + Deoxyuridine <=> ADP + dUMP (R02099, EC 2.7.1.21). Catalysed by thymidine kinase: tdk (Jiend_60360).
* Deoxyuridine <=> Uracil. Deoxyuridine + Orthophosphate <=> Uracil + 2-Deoxy-D-ribose 1-phosphate (R02484, EC 2.4.2.2, 2.4.2.4). Catalysed by pyrimidine-nucleoside phosphorylase: pyn; thymidine phosphorylase: deoA (Jiend_20680).
* dTMP => Thymidine. dTMP + H2O <=> Thymidine + Orthophosphate (R01569, EC 3.1.3.5). Catalysed by 5'-nucleotidase: Jiend_48290; 5'/3'-nucleotidase: surE.
* Thymidine => dTMP. ATP + Thymidine <=> ADP + dTMP (R01567, EC 2.7.1.21). Catalysed by thymidine kinase: tdk.
* Thymidine <=> Thymine + 2-Deoxy-D-ribose 1-phosphate. Thymidine + Orthophosphate <=> Thymine + 2-Deoxy-D-ribose 1-phosphate (R01570, EC 2.4.2.2, 2.4.2.4). Catalysed by pyrimidine-nucleoside phosphorylase: pyn; thymidine phosphorylase: deoA.
* Cytosine <=> Cytidine. Cytidine + Orthophosphate <=> Cytosine + alpha-D-Ribose 1-phosphate (R02296, EC 2.4.2.2). Catalysed by pyrimidine-nucleoside phosphorylase: pyn.
* Cytidine => CMP. ATP + Cytidine <=> ADP + CMP (R00513, EC 2.7.1.48). Catalysed by uridine kinase: Jiend_20640.
* CMP => Cytidine. CMP + H2O <=> Cytidine + Orthophosphate (R00511, EC 3.1.3.5). Catalysed by 5'-nucleotidase: Jiend_48290; 5'/3'-nucleotidase: surE.
* Cytidine => CMP. UTP + Cytidine <=> UDP + CMP (R00516). Catalysed by uridine kinase: Jiend_20640.
* CMP <=> CDP. ATP + CMP <=> ADP + CDP (R00512, EC 2.7.4.25). Catalysed by CMP/dCMP kinase: cmk (Jiend_04770).
* dCMP => Deoxycytidine. dCMP + H2O <=> Deoxycytidine + Orthophosphate (R01664, EC 3.1.3.5). Catalysed by 5'-nucleotidase: Jiend_48290; 5'/3'-nucleotidase: surE.
* dCMP <=> dCDP. ATP + dCMP <=> ADP + dCDP (R01665, EC 2.7.4.25). Catalysed by CMP/dCMP kinase: cmk.
* 2'-Deoxy-5-hydroxymethylcytidine-5'-diphosphate => 2'-Deoxy-5-hydroxymethylcytidine-5'-triphosphate. 2'-Deoxy-5-hydroxymethylcytidine-5'-diphosphate + ATP <=> 2'-Deoxy-5-hydroxymethylcytidine-5'-triphosphate + ADP (R00139, EC 2.7.4.6). Catalysed by nucleoside-diphosphate kinase: ndk.
* Deoxycytidine => Deoxyuridine. Deoxycytidine + H2O <=> Deoxyuridine + Ammonia (R02485, EC 3.5.4.5). Catalysed by cytidine deaminase: Jiend_08340, Jiend_20690.
* dCTP => dUTP. dCTP + H2O <=> dUTP + Ammonia (R02325, EC 3.5.4.13). Catalysed by dCTP deaminase: dcd (Jiend_27640).
* Cytidine => CMP. GTP + Cytidine <=> GDP + CMP (R00517, EC 2.7.1.48). Catalysed by uridine kinase: Jiend_20640.
* Cytidine => CMP. dATP + Cytidine <=> dADP + CMP (R01548). Catalysed by uridine kinase: Jiend_20640.
* Cytidine => Uridine. Cytidine + H2O <=> Uridine + Ammonia (R01878, EC 3.5.4.5). Catalysed by cytidine deaminase: Jiend_08340, Jiend_20690.
* Cytidine => CMP. dGTP + Cytidine <=> dGDP + CMP (R02091). Catalysed by uridine kinase: Jiend_20640.
* Cytidine => CMP. dCTP + Cytidine <=> dCDP + CMP (R02371). Catalysed by uridine kinase: Jiend_20640.
* Cytidine => CMP. dUTP + Cytidine <=> dUDP + CMP (R02372). Catalysed by uridine kinase: Jiend_20640.
* 3'-UMP => Uridine. 3'-UMP + H2O <=> Uridine + Orthophosphate (R01877, EC 3.1.3.6). Catalysed by 5'/3'-nucleotidase: surE.
* 3'-CMP => Cytidine. 3'-CMP + H2O <=> Cytidine + Orthophosphate (R02370, EC 3.1.3.6). Catalysed by 5'/3'-nucleotidase: surE.

## Modules complete in this genome
* Pyrimidine ribonucleotide biosynthesis, UMP => UDP/UTP,CDP/CTP (M00052)
* Deoxyribonucleotide biosynthesis, ADP/GDP/CDP/UDP => dATP/dGTP/dCTP/dUTP (M00053)
* Pyrimidine deoxyribonucleotide biosynthesis, UDP => dTTP (M00938)
